UDP-alpha-D-xylose biosynthesis in Sphingobacterium haloxyli

Class: Nucleotide-sugar biosynthesis. Proteins placed by automatic annotation (unreviewed entries).

Other members. Genes: C5745_01900 (A0A2S9J9D0)
